One subsystem of KBase model GCF_000026065.1, a genome-scale metabolic model of Latilactobacillus sakei subsp. sakei 23K: 5 reactions.
The model file names no subsystems; reactions are grouped by the subsystem or pathway that their identifiers have in BiGG, VMH, KEGG or MetaCyc, so a group may be only a fragment of its pathway.

- L-2-Amino-6-oxopimelate => H2O + H+ + tetrahydrodipicolinate in the cytosol. rxn03012 (EC 3.5.99.-), no gene assigned.
- ATP + meso-2,6-Diaminopimelate + UDP-N-acetylmuramoyl-L-alanyl-D-glutamate => ADP + Phosphate + H+ + UDP-N-acetylmuramoyl-L-alanyl-D-gamma-glutamyl-meso-2-6-diaminopimelate in the cytosol. UDP-N-acetylmuramoyl-L-alanyl-D-glutamate:(L)-meso-2,6-diaminoheptanedioate gamma-ligase (ADP-forming) (EC 6.3.2.13), no gene assigned.
- ATP + Ala-Ala + UDP-N-acetylmuramoyl-L-alanyl-D-gamma-glutamyl-meso-2-6-diaminopimelate => ADP + Phosphate + H+ + UDP-N-acetylmuramoyl-L-alanyl-D-glutamyl-6-carboxy-L-lysyl-D-alanyl- D-alanine in the cytosol. UDP-N-acetylmuramoyl-L-alanyl-D-glutamyl-meso-2,6-diaminoheptanedioate:D-alanyl-D-alanine ligase(ADP-forming) (EC 6.3.2.10, 6.3.2.15), no gene assigned.
- H+ + meso-2,6-Diaminopimelate => CO2 + L-Lysine in the cytosol. meso-2,6-diaminoheptanedioate carboxy-lyase (L-lysine-forming) (EC 4.1.1.20), no gene assigned.
- NADPH + H+ + Dihydrodipicolinate => NADP + tetrahydrodipicolinate in the cytosol. 2,3,4,5-Tetrahydrodipicolinate:NADP+ oxidoreductase (EC 1.3.1.26), no gene assigned.

Subsystem: Lysine biosynthesis